# Protein biosynthesis > ribosome biogenesis > rRNA biosynthesis > rRNA processing factor (RRP1)

Organism: Marchantia polymorpha
Source: MapMan bin assignment (MapMan store resource 538)

Genes assigned to this bin (1):
- mapoly0006s0254

Identifier: 17.1.1.5
Parent bin: Protein biosynthesis > ribosome biogenesis > rRNA biosynthesis
